Tricarboxylic acid cycle in Vibrio proteolyticus NBRC 13287

Class: Carbohydrate metabolism. Proteins placed by automatic annotation (unreviewed entries).

Sub-pathway: isocitrate from oxaloacetate
Step 1 of 2: citrate synthase (unknown stereospecificity) (EC 2.3.3.16); citrate (Si)-synthase (EC 2.3.3.1). Genes: gltA (VPR01S_02_00640, U3BGK2)
  oxaloacetate + acetyl-CoA + H2O = citrate + CoA + H(+) [RHEA:16845]
Step 1 of 2: citrate synthase (unknown stereospecificity) (EC 2.3.3.16); citrate (Si)-synthase (EC 2.3.3.1); 2-methylcitrate synthase (EC 2.3.3.5). Genes: prpC (VPR01S_08_01970, U3BCW6)
  oxaloacetate + acetyl-CoA + H2O = citrate + CoA + H(+) [RHEA:16845]
  propanoyl-CoA + oxaloacetate + H2O = (2S,3S)-2-methylcitrate + CoA + H(+) [RHEA:23780]
Step 2 of 2: aconitate hydratase (EC 4.2.1.3); 2-methylisocitrate dehydratase (EC 4.2.1.99). Genes: acnB (VPR01S_09_01310, U2ZJ20)
  citrate = D-threo-isocitrate [RHEA:10336]
  (2S,3R)-3-hydroxybutane-1,2,3-tricarboxylate = 2-methyl-cis-aconitate + H2O [RHEA:17941]

Sub-pathway: succinate from succinyl-CoA (ligase route)
Step 1 of 1: succinate--CoA ligase (ADP-forming) (EC 6.2.1.5); succinate--CoA ligase (GDP-forming) (EC 6.2.1.4). Genes: sucD (VPR01S_02_00720, U2ZDR4), sucC (VPR01S_02_00710, U2ZWN3)
  succinate + ATP + CoA = succinyl-CoA + ADP + phosphate [RHEA:17661]
  GTP + succinate + CoA = succinyl-CoA + GDP + phosphate [RHEA:22120]

Sub-pathway: fumarate from succinate (eukaryal route)
Step 1 of 1: succinate dehydrogenase (EC 1.3.5.1). Genes: sdhA (VPR01S_02_00670, U2ZDQ5)
  a quinone + succinate = fumarate + a quinol [RHEA:40523]

Sub-pathway: (S)-malate from fumarate
Step 1 of 1: fumarate hydratase (EC 4.2.1.2). Genes: fumC (VPR01S_13_01380, U3BPK3)
  (S)-malate = fumarate + H2O [RHEA:12460]

Not placed at a step:
Other members. Genes: sdhD (VPR01S_02_00660, U2ZWM8)
